D-ribose degradation in Thermotoga neapolitana DSM 4359

Class: Carbohydrate metabolism. Proteins placed by automatic annotation (unreviewed entries).

Sub-pathway: D-ribose 5-phosphate from beta-D-ribopyranose
Step 2 of 2: ribokinase (EC 2.7.1.15). Genes: rbsK (CTN_1616, B9KA09)
  D-ribose + ATP = D-ribose 5-phosphate + ADP + H(+) [RHEA:13697]
